Reactions with no subsystem in unclassified Erysipelotrichaceae (metagenomic species pangenome msp_0973) (part 2 of 3)
Subsystem of Gut microbiome atlas model msp_0973, a genome-scale metabolic model of unclassified Erysipelotrichaceae (metagenomic species pangenome msp_0973). It holds 442 reactions.

- Glycerol-3-phosphate + Octadecanoyl-ACP => ACP + 1-octadecanoyl-sn-glycerol 3-phosphate in the cytosol. glycerol-3-phosphate acyltransferase (C18:0) (EC 2.3.1.15), no gene assigned.
- Octadecanoyl-ACP + 1-octadecanoyl-sn-glycerol 3-phosphate => ACP + 1,2-dioctadecanoyl-sn-glycerol 3-phosphate in the cytosol. 1-octadecanoyl-sn-glycerol 3-phosphate O-acyltransferase (n-C18:0) (EC 2.3.1.51), no gene assigned.
- H2O + 1-octadecanoyl-sn-glycerol 3-phosphate => H+ + Glycerol-3-phosphate + ocdca in the cytosol. Lysophospholipase L1 (2-acylglycerophosphotidate, n-C18:0) (periplasm) (EC 3.1.1.5), no gene assigned.
- Glycerol-3-phosphate + Palmitoyl-CoA => CoA + 1-hexadecanoyl-sn-glycerol 3-phosphate in the cytosol. palmitoyl-glycerol-3-phosphate O-acyltransferase (EC 2.3.1.15), no gene assigned.
- Palmitoyl-CoA + 1-hexadecanoyl-sn-glycerol 3-phosphate => CoA + 1,2-dihexadecanoyl-sn-glycerol 3-phosphate in the cytosol. palmitoyl-1-acylglycerol-3-phosphate O-acyltransferase (EC 2.3.1.51), no gene assigned.
- Glycerol-3-phosphate + fa11coa => CoA + 1-isoheptadecanoyl-sn-glycerol 3-phosphate in the cytosol. isoheptadecanoyl-glycerol-3-phosphate O-acyltransferase (EC 2.3.1.15), no gene assigned.
- fa11coa + 1-isoheptadecanoyl-sn-glycerol 3-phosphate => CoA + 1,2-diisoheptadecanoyl-sn-glycerol 3-phosphate in the cytosol. isoheptadecanoyl-1-acylglycerol-3-phosphate O-acyltransferase (EC 2.3.1.51), no gene assigned.
- Glycerol-3-phosphate + fa12coa => CoA + 1-anteisoheptadecanoyl-sn-glycerol 3-phosphate in the cytosol. anteisoheptadecanoyl-glycerol-3-phosphate O-acyltransferase (EC 2.3.1.15), no gene assigned.
- fa12coa + 1-anteisoheptadecanoyl-sn-glycerol 3-phosphate => CoA + 1,2-dianteisoheptadecanoyl-sn-glycerol 3-phosphate in the cytosol. anteisoheptadecanoyl-1-acylglycerol-3-phosphate O-acyltransferase (EC 2.3.1.51), no gene assigned.
- Glycerol-3-phosphate + fa1coa => CoA + 1-isotetradecanoyl-sn-glycerol 3-phosphate in the cytosol. isotetradecanoyl-glycerol-3-phosphate O-acyltransferase (EC 2.3.1.15), no gene assigned.
- fa1coa + 1-isotetradecanoyl-sn-glycerol 3-phosphate => CoA + 1,2-diisotetradecanoyl-sn-glycerol 3-phosphate in the cytosol. isotetradecanoyl-1-acylglycerol-3-phosphate O-acyltransferase (EC 2.3.1.51), no gene assigned.
- Glycerol-3-phosphate + fa3coa => CoA + 1-isopentadecanoyl-sn-glycerol 3-phosphate in the cytosol. isopentadecanoyl-glycerol-3-phosphate O-acyltransferase (EC 2.3.1.15), no gene assigned.
- fa3coa + 1-isopentadecanoyl-sn-glycerol 3-phosphate => CoA + 1,2-diisopentadecanoyl-sn-glycerol 3-phosphate in the cytosol. isopentadecanoyl-1-acylglycerol-3-phosphate O-acyltransferase (EC 2.3.1.51), no gene assigned.
- Glycerol-3-phosphate + fa4coa => CoA + 1-anteisopentadecanoyl-sn-glycerol 3-phosphate in the cytosol. anteisopentadecanoyl-glycerol-3-phosphate O-acyltransferase (EC 2.3.1.15), no gene assigned.
- fa4coa + 1-anteisopentadecanoyl-sn-glycerol 3-phosphate => CoA + 1,2-dianteisopentadecanoyl-sn-glycerol 3-phosphate in the cytosol. anteisopentadecanoyl-1-acylglycerol-3-phosphate O-acyltransferase (EC 2.3.1.51), no gene assigned.
- Glycerol-3-phosphate + fa6coa => CoA + 1-isohexadecanoyl-sn-glycerol 3-phosphate in the cytosol. isohexadecanoyl-glycerol-3-phosphate O-acyltransferase (EC 2.3.1.15), no gene assigned.
- fa6coa + 1-isohexadecanoyl-sn-glycerol 3-phosphate => CoA + 1,2-diisohexadecanoyl-sn-glycerol 3-phosphate in the cytosol. isohexadecanoyl-1-acylglycerol-3-phosphate O-acyltransferase (EC 2.3.1.51), no gene assigned.
- ATP + CoA + H+ + ocdca => PPi + AMP + strcoa in the cytosol. fatty-acid-CoA ligase (octadecanoate transport via vectoral Co-A coupling) (EC 6.2.1.3), no gene assigned.
- strcoa + 1-octadecanoyl-sn-glycerol 3-phosphate => CoA + 1,2-dioctadecanoyl-sn-glycerol 3-phosphate in the cytosol. stearoyl-1-acylglycerol-3-phosphate O-acyltransferase (EC 2.3.1.51), no gene assigned.
- ATP + CoA + H+ + hexadecenoate => PPi + AMP + Hexadecenoyl-CoA in the cytosol. fatty-acid-CoA ligase (hexadecenoate transport via vectoral Co-A coupling) (EC 6.2.1.3), no gene assigned.
- Myristoyl-CoA + 1-tetradecanoyl-sn-glycerol 3-phosphate => CoA + 1,2-ditetradecanoyl-sn-glycerol 3-phosphate in the cytosol. myristoyl-1-acylglycerol-3-phosphate O-acyltransferase (EC 2.3.1.51), no gene assigned.
- ATP + CoA + H+ + octadecenoate => PPi + AMP + Octadecenoyl-CoA in the cytosol. fatty-acid-CoA ligase (octadecenoate transport via vectoral Co-A coupling) (EC 6.2.1.3), no gene assigned.
- H2O + 1-tetradec-7-enoyl-sn-glycerol 3-phosphate => H+ + Glycerol-3-phosphate + tetradecenoate in the cytosol. Lysophospholipase L1 (2-acylglycerophosphotidate, n-C14:1) (periplasm) (EC 3.1.1.5), no gene assigned.
- ATP + CoA + H+ + tetradecenoate => PPi + AMP + Tetradecenoyl-CoA in the cytosol. fatty-acid-CoA ligase (tetradecenoate transport via vectoral Co-A coupling) (EC 6.2.1.3), no gene assigned.
- Dodecanoyl-ACP + 1-dodecanoyl-sn-glycerol 3-phosphate => ACP + 1,2-didodecanoyl-sn-glycerol 3-phosphate in the cytosol. 1-tetradecanoyl-sn-glycerol 3-phosphate O-acyltransferase (n-C12:0) (EC 2.3.1.51), no gene assigned.
- H2O + 1-dodecanoyl-sn-glycerol 3-phosphate => H+ + Glycerol-3-phosphate + ddca in the cytosol. Lysophospholipase L1 (2-acylglycerophosphotidate, n-C12:0) (periplasm) (EC 3.1.1.5), no gene assigned.
- ATP + CoA + H+ + ddca => PPi + AMP + Lauroyl-CoA in the cytosol. fatty-acid-CoA ligase (dodecanoate transport via vectoral Co-A coupling) (EC 6.2.1.3), no gene assigned.
- NADH + Dulcose => NAD + 3 H+ + Galactose in the cytosol. D-Galactose:NAD+ 1-oxidoreductase (EC 1.1.1.21), no gene assigned.
- O2 + Galactose => H2O2 + D-galacto-Hexodialdose in the cytosol. D-Galactose:oxygen 6-oxidoreductase (EC 1.1.3.9), no gene assigned.
- beta D-Galactose <=> Galactose in the cytosol. aldose-1-epimerase (EC 5.1.3.3), no gene assigned.
- NADPH + Dulcose => NADP + 3 H+ + Galactose in the cytosol. D-Galactose:NADP+ 1-oxidoreductase (EC 1.1.1.21), no gene assigned.
- H2O + sn-glycero-3-Phospho-1-inositol => Glycerol-3-phosphate + L-Inositol in the cytosol. sn-Glycero-3-phospho-1-inositol glycerophosphohydrolase (EC 3.1.4.44, 3.1.4.46), no gene assigned.
- 5-10-Methylenetetrahydrofolate + FADH2 <=> FAD + 5-Methyltetrahydrofolate in the cytosol. 5-Methyltetrahyfrofolate:(acceptor) oxidoreductase (EC 1.5.1.20, 1.7.99.5), no gene assigned.
- H2O + S-Ribosylhomocysteine => D-Ribose + Homocysteine in the cytosol. S-(5-deoxy-D-ribos-5-yl)-L-homocysteine homocysteine-lyase (EC 4.4.1.21), no gene assigned.
- H2O + Nebularine <=> D-Ribose + Purine in the cytosol. N-D-ribosylpurine ribohydrolase (EC 3.2.2.1), no gene assigned.
- Phosphate + H+ + Nebularine <=> Purine + Ribose 1-phosphate in the cytosol. Purine nucleoside:orthophosphate ribosyltransferase (EC 2.4.2.1), no gene assigned.
- Phosphate + N-D-Ribosylpyrimidine <=> Pyrimidine + Ribose 1-phosphate in the cytosol. Pyrimidine-nucleoside:orthophosphate alpha-D-ribosyltransferase (EC 2.4.2.2), no gene assigned.
- Citrate <=> Isocitrate in the cytosol. citrate hydro-lyase (EC 4.2.1.3), no gene assigned.
- H2O + Lactose-6-phosphate => Phosphate + H+ + LACT in the cytosol. Lactose 6-phosphate galactohydrolase (EC 3.2.1.23), no gene assigned.
- H2O + LACT => D-Glucose + Galactose in the cytosol. Lactose galactohydrolase (EC 3.2.1.108, 3.2.1.23), no gene assigned.
- NADH + H+ + 2-Butenoate => NAD + Butyrate in the cytosol. butanoate:NAD+ delta2-oxidoreductase (EC 1.3.1.31), no gene assigned.
- H2O + N-Acetyl-O-acetylneuraminate => Acetate + H+ + Neu5Ac in the cytosol. N-Acyl-O-acetylneuraminate O-acetylesterase (EC 3.1.1.53), no gene assigned.
- NADH + H+ + 3-Oxo-2-methylpropanoate => NAD + 3-Hydroxyisobutyrate in the cytosol. 3-Hydroxy-2-methylpropanoate:NAD+ oxidoreductase (EC 1.1.1.31, 1.1.1.35), no gene assigned.
- ATP + Streptomycin => PPi + 3''-Adenylylstreptomycin in the cytosol. ATP:streptomycin 3''-adenylyltransferase (EC 2.7.7.47), no gene assigned.
- NADPH + H+ + 5-Dehydroshikimate => NADP + Shikimate in the cytosol. Shikimate:NADP+ 5-oxidoreductase (EC 1.1.1.25), no gene assigned.
- H2O + L-Arabinono-1,5-lactone => H+ + L-Arabinonate in the cytosol. L-Arabinono-1,5-lactone lactonohydrolase (EC 3.1.1.17), no gene assigned.
- NADH + H+ + 2-Oxopropanal => NAD + Lactaldehyde in the cytosol. Lactaldehyde:NAD+ 1-oxidoreductase (EC 1.1.1.21), no gene assigned.
- NADPH + H+ + Lactaldehyde => NADP + 1,2-Propanediol in the cytosol. Propane-1,2-diol:NAD+ 1-oxidoreductase (EC 1.1.1.21), no gene assigned.
- H2O + 3-Lysolecithin => Carboxylic acid + H+ + Glycerophosphocholine in the cytosol. 2-Acyl-sn-glycero-3-phosphocholine acylhydrolase (EC 3.1.1.5), no gene assigned.
- H2O + Oleate => (R)-10-Hydroxystearate in the cytosol. (R)-10-Hydroxystearate 10-hydro-lyase (EC 4.2.1.53), no gene assigned.
- 2-Oxo-3-hydroxyisovalerate => ALCTT in the cytosol. 2-Acetolactate methylmutase (EC 5.4.99.3, 1.1.1.86), no gene assigned.
- H2O + 3'-Ribonucleotide => Phosphate + H+ + Ribonucleoside in the cytosol. 3'-Ribonucleotide phosphohydrolase (EC 3.1.3.6), no gene assigned.
- (2R,3S)-2,3-Dimethylmalate <=> H2O + Dimethylmaleic acid in the cytosol. (2R,3S)-2,3-dimethylmalate hydro-lyase (dimethylmaleate-forming) (EC 4.2.1.85), no gene assigned.
- H2O + 2',3'-Cyclic nucleotide => Nucleoside 3'-phosphate in the cytosol. Nucleoside-2',3'-cyclic-phosphate 3'-nucleotidohydrolase (EC 3.1.4.16), no gene assigned.
- H2O + Galactosylglycerol => Glycerol + Galactose in the cytosol. Galactosylglycerol galactohydrolase (EC 3.2.1.23), no gene assigned.
- NAD + (S,S)-2,3-Butanediol <=> NADH + H+ + (S)-Acetoin in the cytosol. (S,S)-Butane-2,3-diol:NAD+ oxidoreductase (EC 1.1.1.76), no gene assigned.
- H2O + Digalactosylceramide => Galactose + Cerebroside in the cytosol. Digalactosylceramide galactohydrolase (EC 3.2.1.22), no gene assigned.
- H+ + L-Glutaminyl-peptide => NH3 + 5-Oxoprolyl-peptide in the cytosol. L-Glutaminyl-peptide gamma-gluramyltransferase (cyclizing) (EC 2.3.2.5), no gene assigned.
- H2O + N-Acetylmuramoyl-Ala <=> L-Alanine + N-Acetyl-D-muramoate in the cytosol. N-Acetylmuramoyl-Ala amidohydrolase (EC 3.5.1.28), no gene assigned.
- H2O + N-Acetylmuramoyl-Ala <=> L-Alanine + N-Acetylmuramate in the cytosol. N-Acetylmuramoyl-Ala amidohydrolase (EC 3.5.1.28), no gene assigned.
- H2O + Globoside => N-Acetyl-D-chondrosamine + Trihexosylceramide in the cytosol. Trihexosylceramide N-acetylhexosaminohydrolase (EC 3.2.1.52), no gene assigned.
- 3-Phospho-D-erythronate <=> H2O + Phosphoenol-4-deoxy-3-tetrulosonate in the cytosol. 3-Phospho-D-erythronate hydro-lyase (EC 4.2.1.11), no gene assigned.
- NADP + Phosphate + L-Glutamate1-semialdehyde <=> NADPH + L-Glutamyl 1-phosphate in the cytosol. (S)-4-Amino-5-oxopentanoate:NADP+ 5-oxidoreductase (EC 1.2.1.41), no gene assigned.
- NADH + H+ + Androstanolone => NAD + Androstan-3alpha,17beta-diol in the cytosol. Androstan-3alpha,17beta-diol:NAD+ oxidoreductase (EC 1.1.1.53), no gene assigned.
- H2O + 1-Alkenylglycerophosphocholine => H+ + Glycerophosphocholine + Alkenate in the cytosol. 1-(1-Alkenyl)-sn-glycero-3-phosphocholine acylhydrolase (EC 3.1.1.5), no gene assigned.
- H2O + ATP + Selenomethionine <=> Phosphate + PPi + Se-Adenosylselenomethionine in the cytosol. ATP:L-methione S-adenosyltransferase (EC 2.5.1.6), no gene assigned.
- NAD + 5beta-Cholestane-3alpha,7alpha,26-triol <=> NADH + H+ + 3alpha,7alpha-Dihydroxy-5beta-cholestan-26-al in the cytosol. rxn03282 (EC 1.1.1.1), no gene assigned.
- 2 H2O + 4 H+ + Bilirubin-bisglucuronoside => 2 Glucuronate + D-Urobilinogen in the cytosol. Bilirubin beta-diglucuronide glucuronosohydrolase (EC 3.2.1.31), no gene assigned.
- 2 H2O + 6 H+ + Bilirubin-bisglucuronoside + Donor <=> 2 Glucuronate + D-Urobilinogen + Oxidized donor in the cytosol. Bilirubin beta-diglucuronide glucuronosohydrolase (EC 1.-.-.-, 3.2.1.31), no gene assigned.
- ATP + NH3 + Undecaprenyl-diphospho-N-acetylmuramoyl--N-acetylglucosamine-L-ala-D-glu-meso-2-6-diaminopimeloyl-D-ala-D-ala => ADP + Phosphate + H+ + Undecaprenyl-diphospho-N-acetylmuramoyl-(N-acetylglucosamine)-L-alanyl-D-glutaminyl-meso-2,6-diaminopimeloyl-D-alanyl-D-alanine in the cytosol. Undecaprenyl-diphospho-N-acetylmuramoyl-(N-acetylglucosamine)- (EC 6.3.1.2), no gene assigned.
- H2O + GA1 => Galactose + GA2 in the cytosol. Gal-beta1->3GalNAc-beta1->4Gal-beta1->4Glc-beta1->1'Cer (EC 3.2.1.23), no gene assigned.
- H2O + GA2 => N-Acetyl-D-chondrosamine + LacCer in the cytosol. beta-D-Galactosyl-1,4-beta-D-glucosylceramide (EC 3.2.1.52), no gene assigned.
- H2O + GQ1 => Neu5Ac + GT1b in the cytosol. Acylneuraminyl hydrolase (EC 3.2.1.18), no gene assigned.
- H2O + GT1b => Neu5Ac + GD1b in the cytosol. rxn03467 (EC 3.2.1.18), no gene assigned.
- trans-3-Chloro-2-propene-1-ol => 2 H+ + 3-Chloroallyl aldehyde in the cytosol. rxn03548 (EC 1.1.1.1), no gene assigned.
- cis-3-Chloro-2-propene-1-ol => 2 H+ + 3-Chloroallyl aldehyde in the cytosol. rxn03549 (EC 1.1.1.1), no gene assigned.
- Isopentenyldiphosphate + all-trans-Hexaprenyl diphosphate => PPi + all-trans-Heptaprenyl diphosphate in the cytosol. trans-hexaprenyltranstransferase (EC 2.5.1.30), no gene assigned.
- NADPH + H+ + 1,5-Anhydro-D-fructose => NADP + 1,5-Anhydroglucitol in the cytosol. 1,5-Anhydro-D-glucitol:NADP oxidoreductase (EC 1.1.1.263), no gene assigned.
- NADP + (S)-3-Sulfolactate <=> NADPH + H+ + 3-Sulfopyruvate in the cytosol. (R)-2-Hydroxyacid:NADP+ oxidoreductase (EC 1.1.1.272), no gene assigned.
- NADH + 2 O2 + 2 NO => NAD + H+ + 2 Nitrate in the cytosol. nitric oxide, NAD(P)H2:oxygen oxidoreductase (EC 1.14.12.17), no gene assigned.
- NADPH + 2 O2 + 2 NO => NADP + H+ + 2 Nitrate in the cytosol. nitric oxide, NADPH2:oxygen oxidoreductase (EC 1.14.12.17), no gene assigned.
- NADPH + H+ + GDP-4-keto-6-L-deoxygalactose => NADP + GDP-L-fucose in the cytosol. rxn04866 (EC 1.1.1.271), no gene assigned.
- GDP-L-fucose + beta-D-Galactosyl-R <=> GDP + alpha-L-Fucosyl-1,2-beta-D-galactosyl-R in the cytosol. GDP-L-fucose:beta-D-galactosyl-R 2-fucosyltransferase (EC 2.4.1.69), no gene assigned.
- NADPH + H+ + CoA-disulfide => NADP + 2 CoA in the cytosol. CoA:NADP+ oxidoreductase (EC 1.8.1.14), no gene assigned.
- Isopentenyldiphosphate + all trans Decaprenyl diphosphate => PPi + Bactoprenyl diphosphate in the cytosol. di-trans,poly-cis-decaprenyl-diphosphate:isopentenyl-diphosphate (EC 2.5.1.31), no gene assigned.
- Undecaprenyl-diphospho-N-acetylmuramoyl--N-acetylglucosamine-L-ala-D-glu-meso-2-6-diaminopimeloyl-D-ala-D-ala + two linked disacharide pentapeptide murein units (uncrosslinked, middle of chain) <=> Bactoprenyl diphosphate + three linked disacharide pentapeptide murein units (uncrosslinked, middle of chain) in the cytosol. murein polymerizing transglycosylase 2 (three linked units), no gene assigned.
- three linked disacharide pentapeptide murein units (uncrosslinked, middle of chain) <=> 2 D-Alanine + three disacharide linked murein units (pentapeptide crosslinked tetrapeptide (A2pm->D-ala) tetrapeptide corsslinked tetrapeptide (A2pm->D-ala)) (middle of chain) in the cytosol. murein crosslinking transpeptidase 1A:(A2pm->D-ala) (periplasm), no gene assigned.
- H2O + two disacharide linked murein units, pentapeptide crosslinked tetrapeptide (A2pm->D-ala) (middle of chain) <=> D-Alanine + two disacharide linked murein units, tetrapeptide corsslinked tetrapeptide (A2pm->D-ala) (middle of chain) in the cytosol. murein D,D-carboxypeptidase (murein5px4p) (periplasm) (EC 3.4.16.4), no gene assigned.
- H2O + three disacharide linked murein units (pentapeptide crosslinked tetrapeptide (A2pm->D-ala) tetrapeptide corsslinked tetrapeptide (A2pm->D-ala)) (middle of chain) <=> D-Alanine + three disacharide linked murein units (tetrapeptide crosslinked tetrapeptide (A2pm->D-ala) & tetrapeptide corsslinked tetrapeptide (A2pm->D-ala)) (middle of chain) in the cytosol. murein D,D-carboxypeptidase (murein5px4px4p) (periplasm) (EC 3.4.16.4), no gene assigned.
- H2O + two linked disacharide pentapeptide murein units (uncrosslinked, middle of chain) <=> D-Alanine + two linked disacharide pentapeptide and tetrapeptide murein units (uncrosslinked, middle of chain) in the cytosol. murein D,D-carboxypeptidase (murein5p5p) (periplasm) (EC 3.4.16.4), no gene assigned.
- H2O + two linked disacharide pentapeptide and tetrapeptide murein units (uncrosslinked, middle of chain) <=> D-Alanine + two linked disacharide tetrapeptide murein units (uncrosslinked, middle of chain) in the cytosol. murein D,D-carboxypeptidase (murein5p4p) (periplasm) (EC 3.4.16.4), no gene assigned.
- H2O + two linked disacharide pentapeptide and tripeptide murein units (uncrosslinked, middle of chain) <=> D-Alanine + two linked disacharide tetrapeptide and tripeptide murein units (uncrosslinked, middle of chain) in the cytosol. murein D,D-carboxypeptidase (murein5p3p) (periplasm) (EC 3.4.16.4), no gene assigned.
- H2O + two linked disacharide tetrapeptide and tripeptide murein units (uncrosslinked, middle of chain) <=> D-Alanine + two linked disacharide tripeptide murein units (uncrosslinked, middle of chain) in the cytosol. murein L,D-carboxypeptidase (murein4p3p) (periplasm) (EC 3.4.17.13), no gene assigned.
- 45 ATP + 45 D-Alanine + Prenol-45n teichoic acid => 45 PPi + 45 AMP + Prenol-45n teichoic acid-alanine substituted in the cytosol. D-alanine-poly(phosphoribitol) ligase (EC 6.1.1.13), no gene assigned.
- Prenol-45n teichoic acid-alanine substituted + Peptidoglycan polymer (n-1 subunits) => Undecaprenylphosphate + glycerol teichoic acid (n=45), linked, D-ala substituted in the cytosol. Teichoic acid (D-alanine substituted) export (EC 3.6.3.40), no gene assigned.
- H2O + two disacharide linked murein units, pentapeptide crosslinked tetrapeptide (A2pm->D-ala) (middle of chain) <=> two linked disacharide pentapeptide and tetrapeptide murein units (uncrosslinked, middle of chain) in the cytosol. murein D,D-endopeptidase (murein5px4p) (periplasm), no gene assigned.
- H2O + 5'-Ribonucleotide => Phosphate + H+ + Ribonucleoside in the cytosol. 5'-ribonucleotide phosphohydrolase (EC 3.1.3.5), no gene assigned.
- H2O + O2 + Prenyl-L-cysteine => H2O2 + L-Cysteine + Prenal in the cytosol. S-prenyl-L-cysteine:oxygen oxidoreductase (EC 1.8.3.5), no gene assigned.
- ATP + CoA + H+ + fa1 => PPi + AMP + fa1coa in the cytosol. FACOAL140(ISO) (EC 6.2.1.3), no gene assigned.
- ATP + CoA + H+ + fa4 => PPi + AMP + fa4coa in the cytosol. FACOAL150(anteiso) (EC 6.2.1.3), no gene assigned.
- ATP + CoA + H+ + fa3 => PPi + AMP + fa3coa in the cytosol. FACOAL150(ISO) (EC 6.2.1.3), no gene assigned.
- ATP + CoA + H+ + fa6 => PPi + AMP + fa6coa in the cytosol. FACOAL160(ISO) (EC 6.2.1.3), no gene assigned.
- ATP + CoA + H+ + fa12 => PPi + AMP + fa12coa in the cytosol. FACOAL170(anteiso) (EC 6.2.1.3), no gene assigned.
- ATP + CoA + H+ + fa11 => PPi + AMP + fa11coa in the cytosol. FACOAL170(ISO) (EC 6.2.1.3), no gene assigned.
- H2O2 + 2 Cl- + 2 RH <=> 2 H2O + 2 RCl in the cytosol. Chloride:hydrogen-peroxide oxidoreductase (EC 1.11.1.10), no gene assigned.
- H2O2 + Cl- + RH <=> 2 H2O + RCl in the cytosol. chloride:hydrogen-peroxide oxidoreductase (EC 1.11.1.10), no gene assigned.
- NADH + H+ + Ketone => NAD + Secondary alcohol in the cytosol. Secondary_alcohol:NAD+ oxidoreductase (EC 1.1.1.1), no gene assigned.
- NADPH + H+ + RCHO => NADP + 1-Alcohol in the cytosol. primary_alcohol:NADP+ oxidoreductase (EC 1.1.1.2, 1.1.1.71), no gene assigned.
- H2O + Phosphate monoester => Phosphate + Alcohol + H+ in the cytosol. Orthophosphoric-monoester phosphohydrolase (alkaline optimum) (EC 3.1.3.1, 3.1.3.2), no gene assigned.
- 2 NADH + H+ + L-Histidine => H2O + 2 NAD + L-Histidinal in the cytosol. L-Histidinal:NAD+ oxidoreductase (EC 1.1.1.23), no gene assigned.
- 2 H2O + Lecithin => 2 Carboxylic acid + 2 H+ + Glycerophosphocholine in the cytosol. 2-Lysophosphatidylcholine acylhydrolase (EC 3.1.1.5), no gene assigned.
- O2 + (S)-2-Hydroxyacid => H2O2 + 2-Oxo acid in the cytosol. (S)-2-Hydroxy-acid:oxygen 2-oxidoreductase (EC 1.1.3.15), no gene assigned.
- NADH + NH3 + 2-Oxo acid => H2O + NAD + alpha-Amino acid in the cytosol. rxn05778 (EC 1.4.1.1, 1.4.1.2, 1.4.1.3, 1.4.1.4, 1.4.1.5, 1.4.1.7, 1.4.1.8, 1.4.1.9, 1.4.1.10, 1.4.1.12, 1.4.1.15, 1.4.1.19, 1.4.1.20), no gene assigned.
- NADPH + NH3 + 2-Oxo acid => H2O + NADP + alpha-Amino acid in the cytosol. rxn05779 (EC 1.4.1.1, 1.4.1.2, 1.4.1.3, 1.4.1.4, 1.4.1.5, 1.4.1.7, 1.4.1.8, 1.4.1.9, 1.4.1.10, 1.4.1.12, 1.4.1.15, 1.4.1.19, 1.4.1.20), no gene assigned.
- H2O + Triglyceride => Carboxylic acid + H+ + 1,2-Diacyl-sn-glycerol in the cytosol. triacylglycerol acylhydrolase (EC 3.1.1.3, 3.1.1.34, 3.1.1.79), no gene assigned.
- H2O + 1,2-Diacyl-sn-glycerol => Carboxylic acid + H+ + 2-Glyceride in the cytosol. 1,2-Diacyl-sn-glycerol acylhydrolase (EC 3.1.1.3), no gene assigned.
- NADH + H+ + trans-2,3-Dehydroacyl-[acyl-carrier protein] => NAD + Acyl-[acyl-carrier protein] in the cytosol. acyl-[acyl-carrier-protein]:NAD+ oxidoreductase (EC 1.3.1.9), no gene assigned.
- NADH + H+ + Q => NAD + QH2 in the cytosol. NADH:ubiquinone oxidoreductase (EC 1.6.5.3), no gene assigned.
- S-Adenosyl-L-methionine + DNA adenine => S-Adenosyl-homocysteine + H+ + DNA 6-methylaminopurine in the cytosol. rxn06285 (EC 2.1.1.72), no gene assigned.
- tRNA uridine => tRNA pseudouridine in the cytosol. tRNA-uridine uracilmutase (EC 5.4.99.12), no gene assigned.
- H2O + alpha-L-Fucoside => Alcohol + L-Fucose in the cytosol. alpha-L-fucoside fucohydrolase (EC 3.2.1.51), no gene assigned.
- (R)-3-Hydroxyacyl-CoA <=> H2O + cis-2,3-Dehydroacyl-CoA in the cytosol. (3R)-3-Hydroxyacyl-CoA hydro-lyase (EC 4.2.1.17), no gene assigned.
- H2O + GM3 => Neu5Ac + LacCer in the cytosol. rxn06394 (EC 3.2.1.18), no gene assigned.
- 5-10-Methylenetetrahydrofolate + FADH2 + tRNA UpsiC => FAD + Tetrahydrofolate + tRNA TpsiC in the cytosol. 5,10-Methylenetetrahydrofolate:tRNA-UpsiC (EC 2.1.1.74), no gene assigned.
- Base Q + tRNA guanine => H+ + Guanine + tRNA queuine in the cytosol. tRNA-guanine:queuine tRNA-ribosyltransferase (EC 2.4.2.29), no gene assigned.
- H2O + (S)-2-Haloacid <=> 2 H+ + Halide + (R)-2-Hydroxyacid in the cytosol. (S)-2-haloacid halidohydrolase (EC 3.8.1.2, 3.8.1.10), no gene assigned.
- NAD + Protein dithiol => NADH + H+ + Protein disulfide in the cytosol. NADH:protein-disulfide oxidoreductase (EC 1.8.1.8), no gene assigned.
- NADP + Protein dithiol <=> NADPH + H+ + Protein disulfide in the cytosol. NADPH:protein-disulfide oxidoreductase (EC 1.8.1.8), no gene assigned.
- UDP-glucose + (Glycerophosphate)n <=> UDP + alpha-D-Glucosylpoly(glycerol phosphate) in the cytosol. UDPglucose:poly(glycerol-phosphate) alpha-D-glucosyltransferase (EC 2.4.1.52), no gene assigned.
- H2O + S-(2-Hydroxyacyl)glutathione => GSH + 2-Hydroxy carboxylate in the cytosol. S-(2-Hydroxyacyl)glutathione hydrolase (EC 3.1.2.6), no gene assigned.
- 2 GSH + 2 H+ + Arsenate <=> H2O + Oxidized glutathione + Arsenite in the cytosol. arsenate reductase (EC 1.20.4.1), no gene assigned.
- H2O + N-Substituted aminoacyl-tRNA => H+ + tRNA + N-Substituted amino acid in the cytosol. Aminoacyl-tRNA aminoacylhydrolase (EC 3.1.1.29), no gene assigned.
- H2O + DGDG => Galactose + MGDG in the cytosol. Digalactosyl-diacylglycerol galactohydrolase (EC 3.2.1.22), no gene assigned.
- ATP + H+ + BIOT + Apo-[acetyl-CoA carboxylase] => PPi + AMP + Holo-[acetyl-CoA carboxylase] in the cytosol. Biotin:apo-[acetyl-CoA:carbondioxide ligase (ADP-forming)] ligase (EC 6.3.4.15), no gene assigned.
- H2O + GD1a => Neu5Ac + GM1 in the cytosol. rxn06760 (EC 3.2.1.18), no gene assigned.
- H2O + GM1 => Galactose + GM2 in the cytosol. D-Galactosyl-N-acetyl-D-galactosaminyl-(N-acetylneuraminyl)-D- (EC 3.2.1.23), no gene assigned.
- H2O + GM2 => Neu5Ac + GA2 in the cytosol. rxn06752 (EC 3.2.1.18), no gene assigned.
- S-Adenosyl-L-methionine + Dihydroflavodoxin + [Formate C-acetyltransferase]-glycine <=> L-Methionine + 5'-Deoxyadenosine + Flavodoxin semiquinone + [Formate C-acetyltransferase]-glycin-2-yl radical in the cytosol. Formate acetyltransferase-glycine (EC 1.97.1.4), no gene assigned.
- H2O + L-Methionine + trdox <=> trdrd + L-Methionine (R)-S-oxide in the cytosol. L-methionine:thioredoxin-disulfide S-oxidoreductase [L-methionine (EC 1.8.4.14), no gene assigned.
- H2S2O3 + O-Acetyl-L-serine + trdrd => Acetate + Sulfite + L-Cysteine + trdox in the cytosol. cysteine synthase (Thiosulfate) (EC 4.2.99.8, 2.5.1.47, 2.5.1.49), no gene assigned.
- Ribonucleoside triphosphate + trdrd => H2O + 2'-Deoxyribonucleoside triphosphate + trdox in the cytosol. 2'-Deoxyribonucleoside triphosphate:oxydized-thioredoxin (EC 1.17.4.2), no gene assigned.
- H2O + Cyanoglycoside => D-Glucose + Cyanohydrin in the cytosol. Cyanoglycoside glucohydrolase (EC 3.2.1.21), no gene assigned.
- UDP-glucose + 1,2-Diacyl-3-O-(alpha-D-glucopyranosyl)-sn-glycerol <=> UDP + Glcalpha1->2Glcalpha1->3acyl2Gro in the cytosol. UDP-glucose:1,2-diacyl-3-O-(alpha-D-glucopyranosyl)-sn-glycerol (EC 2.4.1.208), no gene assigned.
- cis-3-Chloro-2-propene-1-ol => 2 H+ + cis-3-Chloroallyl aldehyde in the cytosol. rxn06889 (EC 1.1.1.1), no gene assigned.
- H2O + Formyl-L-methionyl peptide <=> Formate + H+ + Methionyl peptide in the cytosol. Formyl-L-methionyl peptide amidohydrolase (EC 3.5.1.88), no gene assigned.
- 2 H+ + O2- + Reduced rubredoxin <=> H2O2 + Oxidized rubredoxin in the cytosol. rubredoxin:superoxide oxidoreductase (EC 1.15.1.2), no gene assigned.
- H2O + Amide => NH3 + Carboxylic acid in the cytosol. rxn07056 (EC 3.5.1.1, 3.5.1.2, 3.5.1.3, 3.5.1.4, 3.5.1.5, 3.5.1.6, 3.5.1.12, 3.5.1.19, 3.5.1.20, 3.5.1.29, 3.5.1.30, 3.5.1.35, 3.5.1.38, 3.5.1.42, 3.5.1.43, 3.5.1.44), no gene assigned.
- NH3 + Amide => H2O + H+ + Amidines in the cytosol. rxn07059 (EC 3.5.3.5, 3.5.3.6, 3.5.3.9, 3.5.3.12, 3.5.3.13), no gene assigned.
- 2 GTP <=> 2 PPi + cdiGMP in the cytosol. rxn07846 (EC 4.6.1.-), no gene assigned.
- NADPH + H+ + 3-oxo-cis-dodec-5-enoyl-[acyl-carrier protein] => NADP + (R)-3-hydroxy-cis-dodec-5-enoyl-[acyl-carrier protein] in the cytosol. 3-oxoacyl-[acyl-carrier-protein] reductase (n-C12:1) (EC 1.1.1.100), no gene assigned.
- NADPH + H+ + 3-oxo-cis-myristol-7-eoyl-[acyl-carrier protein] => NADP + (R)-3-hydroxy-cis-myristol-7-eoyl-[acyl-carrier protein] in the cytosol. 3-oxoacyl-[acyl-carrier-protein] reductase (n-C14:1) (EC 1.1.1.100), no gene assigned.
- NADPH + H+ + 3-oxo-cis-palm-9-eoyl-[acyl-carrier protein] => NADP + (R)-3-hydroxy-cis-palm-9-eoyl-[acyl-carrier protein] in the cytosol. 3-oxoacyl-[acyl-carrier-protein] reductase (n-C16:1) (EC 1.1.1.100), no gene assigned.
- NADPH + H+ + 3-Oxooctadecanoyl-[acyl-carrier protein] => NADP + R-3-Hydroxyoctadecanoyl-acyl-carrierprotein- in the cytosol. 3-oxoacyl-[acyl-carrier-protein] reductase (n-C18:0) (EC 1.1.1.100), no gene assigned.
- NADPH + H+ + 3-oxo-cis-vacc-11-enoyl-[acyl-carrier protein] => NADP + (R)-3-hydroxy-cis-vacc-11-enoyl-[acyl-carrier protein] in the cytosol. 3-oxoacyl-[acyl-carrier-protein] reductase (n-C18:1) (EC 1.1.1.100), no gene assigned.
- NADPH + H+ + Acetoacetyl-ACP => NADP + (R)-3-Hydroxyacyl-[acyl-carrier protein] in the cytosol. 3-oxoacyl-[acyl-carrier-protein] reductase (n-C4:0) (EC 1.1.1.100), no gene assigned.
- H2O + Arbutin-6P => D-glucose-6-phosphate + Quinol in the cytosol. Arbutin 6-phosphate glucohydrolase (EC 3.2.1.86), no gene assigned.
- H2O + NAD + AIR => NADH + 2 Formate + 4 H+ + 4-Amino-5-phosphomethyl-2-methylpyrimidine in the cytosol. 4-amino-2-methyl-5-phosphomethylpyrimidine synthetase, no gene assigned.
- ATP + 1,2-Diacyl-sn-glycerol didodecanoyl => ADP + 1,2-didodecanoyl-sn-glycerol 3-phosphate in the cytosol. diacylglycerol kinase (n-C12:0) (EC 2.7.1.107), no gene assigned.
- ATP + 1,2-Diacyl-sn-glycerol ditetradecanoyl => ADP + 1,2-ditetradecanoyl-sn-glycerol 3-phosphate in the cytosol. diacylglycerol kinase (n-C14:0) (EC 2.7.1.107), no gene assigned.